ADP-L-glycero-beta-D-manno-heptose biosynthesis in Solidesulfovibrio magneticus RS-1

Class: Nucleotide-sugar biosynthesis. Proteins placed by automatic annotation (unreviewed entries).

Sub-pathway: ADP-L-glycero-beta-D-manno-heptose from D-glycero-beta-D-manno-heptose 7-phosphate
Step 4 of 4: ADP-glyceromanno-heptose 6-epimerase (EC 5.1.3.20). Genes: hldD (DMR_21060, C4XS75)
  ADP-D-glycero-beta-D-manno-heptose = ADP-L-glycero-beta-D-manno-heptose [RHEA:17577]
